# Flagellar assembly - Aminipila terrae
KEGG pathway amic02040
Organism: Aminipila terrae (Prokaryotes > Bacteria > Clostridia > Aminipila)
Derived from the reference map by orthology, which does not show that the pathway is active here.
Class: Cellular Processes > Cell motility

Genes
  fliE (Ami3637_05845): flagellar hook-basal body complex protein FliE [K02408]
  fliF (Ami3637_05840): flagellar M-ring protein FliF [K02409]
  fliG (Ami3637_05835): flagellar motor switch protein FliG [K02410]
  Ami3637_05830: hypothetical protein [K02411]
  Ami3637_05825: FliI/YscN family ATPase [K02412; EC 7.4.2.8]
  fliJ (Ami3637_05820): flagellar export protein FliJ [K02413]
  Ami3637_05815: hypothetical protein [K02414]
  Ami3637_05790: flagellar motor switch protein FliM [K02416]
  fliY (Ami3637_05780): flagellar motor switch phosphatase FliY [K02417]
  Ami3637_06595: hypothetical protein [K02417]
  Ami3637_05770: flagellar biosynthetic protein FliO [K02418]
  fliP (Ami3637_05765): flagellar type III secretion system pore protein FliP [K02419]
  fliQ (Ami3637_05760): flagellar type III secretion system protein FliQ [K02420]
  Ami3637_05755: flagellar biosynthetic protein FliR [K02421]
  flhB (Ami3637_05750): flagellar biosynthesis protein FlhB [K02401]
  flgB (Ami3637_05580): flagellar basal body rod protein FlgB [K02387]
  flgC (Ami3637_05850): flagellar basal body rod protein FlgC [K02388]
  Ami3637_05810: hypothetical protein [K02389]
  Ami3637_05800: flagellar hook-basal body complex protein [K02390]
  Ami3637_05565: flagellar hook-basal body complex protein [K02391]
  Ami3637_05560: flagellar hook-basal body complex protein [K02392]
  Ami3637_05620: hypothetical protein [K02396]
  Ami3637_05625: hypothetical protein [K02397]
  Ami3637_05645: flagellin [K02406]
  fliD (Ami3637_05520): flagellar filament capping protein FliD [K02407]
  Ami3637_05525: hypothetical protein [K02407]
  Ami3637_05510: flagellar export chaperone FliS [K02422]
  motA (Ami3637_04155): flagellar motor stator protein MotA [K02556]
  Ami3637_04150: OmpA family protein [K02557]
  Ami3637_08935: OmpA family protein [K02557]
  Ami3637_05610: hypothetical protein [K02398]
  Ami3637_07945: transporter substrate-binding domain-containing protein [K02424]
  rpoD (Ami3637_15885): RNA polymerase sigma factor RpoD [K03086]
  rpoN (Ami3637_12680): RNA polymerase factor sigma-54 [K03092]
